Pathway: Peptidoglycan biosynthesis - Halarcobacter ebronensis
KEGG pathway hebr00550
Organism: Halarcobacter ebronensis (Prokaryotes > Bacteria > Campylobacterota > Halarcobacter)
Genes are placed on KEGG's reference pathway by orthology. The organism may not use every step.
Class: Metabolism > Glycan biosynthesis and metabolism

[Reactions]
  UDP-N-acetyl-alpha-D-glucosamine => UDP-N-acetyl-3-(1-carboxyvinyl)-D-glucosamine. Phosphoenolpyruvate + UDP-N-acetyl-alpha-D-glucosamine <=> UDP-N-acetyl-3-(1-carboxyvinyl)-D-glucosamine + Orthophosphate (R00660, EC 2.5.1.7). Catalysed by UDP-N-acetylglucosamine 1-carboxyvinyltransferase: murA (AEBR_2178).
  UDP-N-acetyl-3-(1-carboxyvinyl)-D-glucosamine => UDP-N-acetylmuramate. UDP-N-acetylmuramate + NAD+ <=> UDP-N-acetyl-3-(1-carboxyvinyl)-D-glucosamine + NADH + H+ (R03191, EC 1.3.1.98). Catalysed by UDP-N-acetylmuramate dehydrogenase: murB (AEBR_2885).
  UDP-N-acetylmuramate => UDP-N-acetylmuramoyl-L-alanine. ATP + UDP-N-acetylmuramate + L-Alanine <=> ADP + Orthophosphate + UDP-N-acetylmuramoyl-L-alanine (R03193, EC 6.3.2.8). Catalysed by UDP-N-acetylmuramate--alanine ligase: murC (AEBR_2709).
  UDP-N-acetylmuramoyl-L-alanine => UDP-N-acetylmuramoyl-L-alanyl-D-glutamate. ATP + UDP-N-acetylmuramoyl-L-alanine + D-Glutamate <=> ADP + Orthophosphate + UDP-N-acetylmuramoyl-L-alanyl-D-glutamate (R02783, EC 6.3.2.9). Catalysed by UDP-N-acetylmuramoylalanine--D-glutamate ligase: murD (AEBR_2533).
  UDP-N-acetylmuramoyl-L-alanyl-gamma-D-glutamyl-L-lysine + D-Alanyl-D-alanine => UDPMurNAc(oyl-L-Ala-D-gamma-Glu-L-Lys-D-Ala-D-Ala). ATP + UDP-N-acetylmuramoyl-L-alanyl-gamma-D-glutamyl-L-lysine + D-Alanyl-D-alanine <=> ADP + Orthophosphate + UDPMurNAc(oyl-L-Ala-D-gamma-Glu-L-Lys-D-Ala-D-Ala) (R04573, EC 6.3.2.10). Catalysed by UDP-N-acetylmuramoyl-tripeptide--D-alanyl-D-alanine ligase: murF (AEBR_0923).
  UDPMurNAc(oyl-L-Ala-D-gamma-Glu-L-Lys-D-Ala-D-Ala) + di-trans,poly-cis-Undecaprenyl phosphate => MurAc(oyl-L-Ala-D-gamma-Glu-L-Lys-D-Ala-D-Ala)-diphospho-undecaprenol. UDPMurNAc(oyl-L-Ala-D-gamma-Glu-L-Lys-D-Ala-D-Ala) + di-trans,poly-cis-Undecaprenyl phosphate <=> UMP + MurAc(oyl-L-Ala-D-gamma-Glu-L-Lys-D-Ala-D-Ala)-diphospho-undecaprenol (R05629, EC 2.7.8.13). Catalysed by phospho-N-acetylmuramoyl-pentapeptide-transferase: mraY (AEBR_2534).
  MurAc(oyl-L-Ala-D-gamma-Glu-L-Lys-D-Ala-D-Ala)-diphospho-undecaprenol => Undecaprenyl-diphospho-N-acetylmuramoyl-(N-acetylglucosamine)-L-alanyl-gamma-D-glutamyl-L-lysyl-D-alanyl-D-alanine. MurAc(oyl-L-Ala-D-gamma-Glu-L-Lys-D-Ala-D-Ala)-diphospho-undecaprenol + UDP-N-acetyl-alpha-D-glucosamine <=> Undecaprenyl-diphospho-N-acetylmuramoyl-(N-acetylglucosamine)-L-alanyl-gamma-D-glutamyl-L-lysyl-D-alanyl-D-alanine + UDP (R05662, EC 2.4.1.227). Catalysed by UDP-N-acetylglucosamine--N-acetylmuramyl-(pentapeptide) pyrophosphoryl-undecaprenol N-acetylglucosamine transferase: murG (AEBR_2545).
  UDP-N-acetylmuramoyl-L-alanyl-D-glutamate => UDP-N-acetylmuramoyl-L-alanyl-gamma-D-glutamyl-meso-2,6-diaminopimelate. ATP + UDP-N-acetylmuramoyl-L-alanyl-D-glutamate + meso-2,6-Diaminoheptanedioate <=> ADP + Orthophosphate + UDP-N-acetylmuramoyl-L-alanyl-gamma-D-glutamyl-meso-2,6-diaminopimelate (R02788, EC 6.3.2.13). Catalysed by UDP-N-acetylmuramoyl-L-alanyl-D-glutamate--2,6-diaminopimelate ligase: murE (AEBR_0709).
  UDP-N-acetylmuramoyl-L-alanyl-gamma-D-glutamyl-meso-2,6-diaminopimelate + D-Alanyl-D-alanine => UDP-N-acetylmuramoyl-L-alanyl-D-glutamyl-6-carboxy-L-lysyl-D-alanyl-D-alanine. ATP + UDP-N-acetylmuramoyl-L-alanyl-gamma-D-glutamyl-meso-2,6-diaminopimelate + D-Alanyl-D-alanine <=> ADP + Orthophosphate + UDP-N-acetylmuramoyl-L-alanyl-D-glutamyl-6-carboxy-L-lysyl-D-alanyl-D-alanine (R04617, EC 6.3.2.10). Catalysed by UDP-N-acetylmuramoyl-tripeptide--D-alanyl-D-alanine ligase: murF.
  UDP-N-acetylmuramoyl-L-alanyl-D-glutamyl-6-carboxy-L-lysyl-D-alanyl-D-alanine + di-trans,poly-cis-Undecaprenyl phosphate => Undecaprenyl-diphospho-N-acetylmuramoyl-L-alanyl-D-glutamyl-meso-2,6-diaminopimeloyl-D-alanyl-D-alanine. UDP-N-acetylmuramoyl-L-alanyl-D-glutamyl-6-carboxy-L-lysyl-D-alanyl-D-alanine + di-trans,poly-cis-Undecaprenyl phosphate <=> UMP + Undecaprenyl-diphospho-N-acetylmuramoyl-L-alanyl-D-glutamyl-meso-2,6-diaminopimeloyl-D-alanyl-D-alanine (R05630, EC 2.7.8.13). Catalysed by phospho-N-acetylmuramoyl-pentapeptide-transferase: mraY.
  Undecaprenyl-diphospho-N-acetylmuramoyl-L-alanyl-D-glutamyl-meso-2,6-diaminopimeloyl-D-alanyl-D-alanine => Undecaprenyl-diphospho-N-acetylmuramoyl-(N-acetylglucosamine)-L-alanyl-D-glutamyl-meso-2,6-diaminopimeloyl-D-alanyl-D-alanine. Undecaprenyl-diphospho-N-acetylmuramoyl-L-alanyl-D-glutamyl-meso-2,6-diaminopimeloyl-D-alanyl-D-alanine + UDP-N-acetyl-alpha-D-glucosamine <=> Undecaprenyl-diphospho-N-acetylmuramoyl-(N-acetylglucosamine)-L-alanyl-D-glutamyl-meso-2,6-diaminopimeloyl-D-alanyl-D-alanine + UDP (R05032, EC 2.4.1.227). Catalysed by UDP-N-acetylglucosamine--N-acetylmuramyl-(pentapeptide) pyrophosphoryl-undecaprenol N-acetylglucosamine transferase: murG.
  UDP-N-acetyl-3-(1-carboxyvinyl)-D-glucosamine => UDP-N-acetylmuramate. UDP-N-acetylmuramate + NADP+ <=> UDP-N-acetyl-3-(1-carboxyvinyl)-D-glucosamine + NADPH + H+ (R03192, EC 1.3.1.98). Catalysed by UDP-N-acetylmuramate dehydrogenase: murB.
  D-Alanine <=> D-Alanyl-D-alanine. ATP + 2 D-Alanine <=> ADP + Orthophosphate + D-Alanyl-D-alanine (R01150, EC 6.3.2.4). Catalysed by D-alanine-D-alanine ligase: ddlA (AEBR_0921).
  trans,trans-Farnesyl diphosphate => di-trans,poly-cis-Undecaprenyl diphosphate. trans,trans-Farnesyl diphosphate + 8 Isopentenyl diphosphate <=> di-trans,poly-cis-Undecaprenyl diphosphate + 8 Diphosphate (R06447, EC 2.5.1.31). Catalysed by undecaprenyl diphosphate synthase: ispU (AEBR_2839).
  di-trans,poly-cis-Undecaprenyl diphosphate => di-trans,poly-cis-Undecaprenyl phosphate. di-trans,poly-cis-Undecaprenyl diphosphate + H2O <=> di-trans,poly-cis-Undecaprenyl phosphate + Orthophosphate (R05627, EC 3.6.1.27). Catalysed by undecaprenyl-diphosphatase: bacA (AEBR_2544).

[Other genes on the map]
  pbpA (AEBR_2537): penicillin-binding protein 1A [K05366; EC 2.4.99.28, 3.4.16.4]
  ftsW (AEBR_2546): cell division protein, FtsW/RodA/SpoVE family [K03588; EC 2.4.99.28]
  rodA (AEBR_1176): rod shape-determining protein [K05837; EC 2.4.99.28]
  mrdA (AEBR_1787): penicillin-binding protein 2 [K05515; EC 3.4.16.4]
  ftsI (AEBR_2547): cell division protein FtsI / penicillin-binding protein [K03587; EC 3.4.16.4]
